Organism: Caenispirillum bisanense. Proteins placed by automatic annotation (unreviewed entries).

Sub-pathway: formate from pyruvate
Step 1 of 1: formate C-acetyltransferase (EC 2.3.1.54). Genes: SAMN05421508_105262 (A0A286GLC2)
  formate + acetyl-CoA = pyruvate + CoA [RHEA:11844]

Pathway: pyruvate fermentation (fermentation) in Caenispirillum bisanense.
